Phosphotransferase system (PTS) - Usitatibacter rugosus
KEGG pathway uru02060
Organism: Usitatibacter rugosus (Prokaryotes > Bacteria > Betaproteobacteria > Usitatibacter)
The steps and any description are KEGG's general ones. This genome's genes are matched to them by orthology.
Class: Environmental Information Processing > Membrane transport

Interactions and regulation (reference wiring, genes placed by orthology)
- Key: -> activation, -| inhibition, => induced expression, =| repressed expression, --- binding, -+- dissociation, ..> indirect effect, -/- lost interaction, ... state change.
- ptsI -> ptsH/crh (phosphorylation)
- ptsH/crh -> nagP; manX (phosphorylation)
- manX is linked to D-Mannose 6-phosphate (relation type not given)
- nagP is linked to N-Acetyl-D-glucosamine 6-phosphate (relation type not given)
- ptsI -> ptsH/crh/DSM104443_02917 [fruB] (phosphorylation)
- D-Mannose is linked to manX (relation type not given)
- N-Acetyl-D-glucosamine is linked to nagP (relation type not given)
- Nitrogen is linked to DSM104443_00074 [ptsN] (relation type not given)

Genes
- ptsI (DSM104443_04132): Phosphoenolpyruvate-protein phosphotransferase [K08483; EC 2.7.3.9]
- ptsH (DSM104443_04021): Phosphocarrier protein HPr [K02784]
- crh (DSM104443_04131): HPr-like protein Crh [K02784]
- nagP (DSM104443_02918): PTS system N-acetylglucosamine-specific EIICB component [K02804; EC 2.7.1.193]
- manX (DSM104443_04130): PTS system mannose-specific EIIAB component [K02793; EC 2.7.1.191]
- DSM104443_02917: hypothetical protein [K23993; EC 2.7.3.9, 2.7.1.202]
- DSM104443_00074: hypothetical protein [K02806; EC 2.7.1.-]
